Organism: Vombatus ursinus. Proteins placed by automatic annotation (unreviewed entries).

Member: aldose 1-epimerase (EC 5.1.3.3). Genes: GALM (A0A4X2JSH1)
  alpha-D-glucose = beta-D-glucose [RHEA:10264]
  alpha-D-galactose = beta-D-galactose [RHEA:28675]
Member: hexokinase (EC 2.7.1.1); glucokinase (EC 2.7.1.2). Genes: HKDC1 (A0A4X2L4Y9), HK1 (A0A4X2LA71)
  D-glucose + ATP = D-glucose 6-phosphate + ADP + H(+) [RHEA:17825]
  a D-hexose + ATP = a D-hexose 6-phosphate + ADP + H(+) [RHEA:22740]
Member: hexokinase (EC 2.7.1.1); glucokinase (EC 2.7.1.2). Genes: HK3 (A0A4X2JQU3), HK2 (A0A4X2KSV5)
  D-glucose + ATP = D-glucose 6-phosphate + ADP + H(+) [RHEA:17825]
  a D-hexose + ATP = a D-hexose 6-phosphate + ADP + H(+) [RHEA:22740]
  D-fructose + ATP = D-fructose 6-phosphate + ADP + H(+) [RHEA:16125]
Member: hexokinase (EC 2.7.1.1); glucokinase (EC 2.7.1.2). Genes: GCK (A0A4X2K1L9)
  D-glucose + ATP = D-glucose 6-phosphate + ADP + H(+) [RHEA:17825]
  a D-hexose + ATP = a D-hexose 6-phosphate + ADP + H(+) [RHEA:22740]
  D-fructose + ATP = D-fructose 6-phosphate + ADP + H(+) [RHEA:16125]
  D-mannose + ATP = D-mannose 6-phosphate + ADP + H(+) [RHEA:11028]

Pathway: hexose metabolism (carbohydrate metabolism) in Vombatus ursinus.
